Organism: Oryza sativa Japonica Group
Source: MapMan bin assignment (MapMan store resource 541)

PAC1-PAC2 chaperone dimer (2):
- LOC4324590 (uncharacterized LOC4324590)
- LOC4334232 (uncharacterized LOC4334232)

PAC3-PAC4 chaperone dimer (2):
LOC4351683, LOC4348550

Factor (4):
LOC4331035, LOC_Os02g55720, LOC4333335, LOC4346694

Factor (1):
- LOC4340828 (proteasome activator subunit 4)

MapMan bin: Protein homeostasis > ubiquitin-proteasome system > 26S proteasome > 20S core particle > assembly
Identifier: 19.2.5.1.3
Parent bin: Protein homeostasis > ubiquitin-proteasome system > 26S proteasome > 20S core particle
Child terms with annotated genes: Protein homeostasis > ubiquitin-proteasome system > 26S proteasome > 20S core particle > assembly > PAC1-PAC2 assembly chaperone dimer (2); Protein homeostasis > ubiquitin-proteasome system > 26S proteasome > 20S core particle > assembly > PAC3-PAC4 assembly chaperone dimer (2); Protein homeostasis > ubiquitin-proteasome system > 26S proteasome > 20S core particle > assembly > assembly factor (UMP1) (4); Protein homeostasis > ubiquitin-proteasome system > 26S proteasome > 20S core particle > assembly > assembly factor (PA200) (1)
